Organism: Enterocloster lavalensis. Proteins placed by automatic annotation (unreviewed entries).

Sub-pathway: XMP from xanthine
Step 1 of 1: xanthine phosphoribosyltransferase (EC 2.4.2.22). Genes: xpt (SAMN05216313_11122, A0A1I0G8X8)
  XMP + diphosphate = xanthine + 5-phospho-alpha-D-ribose 1-diphosphate [RHEA:10800]

Pathway: XMP biosynthesis via salvage pathway (purine metabolism) in Enterocloster lavalensis.
